2094119.3 (emmamglass/ProbioticsAndWomensHealth): Geraniol degradation
Organism: Mycobacterium basiliense
8 reactions and 44 genes.
The model file names no subsystems; reactions are grouped by the subsystem or pathway that their identifiers have in BiGG, VMH, KEGG or MetaCyc, so a group may be only a fragment of its pathway.
Gene identifiers with a prefix, such as mli:MULP_04610, appear to be sequence matches in KEGG and can belong to other species.

1. 3-hydroxy-5-methylhex-4-enoyl-CoA hydro-lyase, EC 4.2.1.-, 4.2.1.17
   (2E)-5-Methylhexa-2,4-dienoyl-CoA + H2O ⇌ 3-Hydroxy-5-methylhex-4-enoyl-CoA  (cytosol)
   Genes: mli:MULP_04610 or mul:MUL_0210 or mkn:MKAN_27170 or mkn:MKAN_19500 or myo:OEM_14500 or mcht:MCHIJ_42380 or mkn:MKAN_23265 or mets:DK389_22775 or fri:FraEuI1c_5280 or mkn:MKAN_07455 or mcv:BN43_30205 or mtu:Rv0971c or mkn:MKAN_10100 or mcz:BN45_51058 or mul:MUL_0713 or mmi:MMAR_5002 or mcz:BN45_70013 or mmae:MMARE11_50640 or mmae:MMARE11_07280 or mmi:MMAR_2863 or mcx:BN42_40816 or mli:MULP_00466 or mmae:MMARE11_48490 or mmi:MMAR_1002 or mkn:MKAN_16625 or mmae:MMARE11_46200 or mhad:B586_05760 or mmi:MMAR_5329 or stri:C7M71_000520 or sphr:BSY17_3474 or mmae:MMARE11_47820 or mul:MUL_0236

2. 3-hydroxy-5-methylhex-4-enoyl-CoA:NAD+ oxidoreductase, EC 1.1.1.35
   NAD + 3-Hydroxy-5-methylhex-4-enoyl-CoA ⇌ 5-Methyl-3-oxo-4-hexenoyl-CoA + NADH + H+  (cytosol)
   Genes: mhad:B586_05760

3. 3-methylcrotonyl-CoA:acetyl-CoA C-acyltransferase, EC 2.3.1.-, 2.3.1.16
   5-Methyl-3-oxo-4-hexenoyl-CoA + CoA ⇌ Acetyl-CoA + Dimethylacryloyl-CoA  (cytosol)
   Genes: mul:MUL_2143 or mkn:MKAN_09965 or mkn:MKAN_07495 or mmi:MMAR_0142 or mmi:MMAR_1317 or mmi:MMAR_4788

4. 7-methyl-3-oxo-6-octenoyl-CoA:acetyl-CoA C-acyltransferase, EC 2.3.1.-, 2.3.1.16
   7-Methyl-3-oxo-6-octenoyl-CoA + CoA ⇌ 5-Methylhex-4-enoyl-CoA + Acetyl-CoA  (cytosol)
   Genes: mul:MUL_2143 or mkn:MKAN_09965 or mkn:MKAN_07495 or mmi:MMAR_0142 or mmi:MMAR_1317 or mmi:MMAR_4788

5. rxn07876, EC 1.2.1.-
   (R)-(+)-Citronellal + H2O + NAD ⇌ Citronellate + NADH + 2 H+  (cytosol)
   Genes: mmc:Mmcs_1902 or sphb:EP837_03647 or mkn:MKAN_21595

6. citronellyl-CoA ligase, EC 6.2.1.-
   Citronellate + ATP + CoA → Citronellyl-CoA + PPi + AMP + H+  (cytosol)
   Genes: saln:SALB1_1781 or pfe:PSF113_4267

7. rxn07885, EC 1.2.1.-
   (S)-(-)-Citronellal + H2O + NAD ⇌ NADH + 2 H+ + Citronellate  (cytosol)
   Genes: mmc:Mmcs_1902 or sphb:EP837_03647 or mkn:MKAN_21595

8. 3-Hydroxy-3-(4-Methylpent-3-En-1-Yl)Glutaryl-Coa Acetate-Lyase (7-Methyl-3-Oxooct-6-Enoyl-Coa-Forming), EC 4.1.3.26, 4.1.3.4
   3-Hydroxy-3-(4-methylpent-3-en-1-yl)glutaryl-CoA ⇌ 7-Methyl-3-oxo-6-octenoyl-CoA + Acetate  (cytosol)
   Genes: mkn:MKAN_22260

Genes: mli:MULP_04610, mul:MUL_0210, mkn:MKAN_27170, mkn:MKAN_19500, myo:OEM_14500, mcht:MCHIJ_42380, mkn:MKAN_23265, mets:DK389_22775, fri:FraEuI1c_5280, mkn:MKAN_07455, mcv:BN43_30205, mtu:Rv0971c, mkn:MKAN_10100, mcz:BN45_51058, mul:MUL_0713, mmi:MMAR_5002, mcz:BN45_70013, mmae:MMARE11_50640, mmae:MMARE11_07280, mmi:MMAR_2863, mcx:BN42_40816, mli:MULP_00466, mmae:MMARE11_48490, mmi:MMAR_1002, mkn:MKAN_16625, mmae:MMARE11_46200, mhad:B586_05760, mmi:MMAR_5329, stri:C7M71_000520, sphr:BSY17_3474, mmae:MMARE11_47820, mul:MUL_0236, mul:MUL_2143, mkn:MKAN_09965, mkn:MKAN_07495, mmi:MMAR_0142, mmi:MMAR_1317, mmi:MMAR_4788, saln:SALB1_1781, pfe:PSF113_4267, mmc:Mmcs_1902, sphb:EP837_03647, mkn:MKAN_21595, mkn:MKAN_22260